D-tagatose 6-phosphate degradation in Anaerobacillus arseniciselenatis

Class: Carbohydrate metabolism. Proteins placed by automatic annotation (unreviewed entries).

Sub-pathway: D-glyceraldehyde 3-phosphate and glycerone phosphate from D-tagatose 6-phosphate
Step 1 of 2: tagatose-6-phosphate kinase (EC 2.7.1.144). Genes: BKP35_08815 (A0A1S2LND8)
  D-tagatofuranose 6-phosphate + ATP = D-tagatofuranose 1,6-bisphosphate + ADP + H(+) [RHEA:12420]
